One subsystem of AGORA2 Streptococcus macedonicus ACA DC 198, a genome-scale metabolic model of Streptococcus macedonicus ACA DC 198, version 2.01: 10 reactions and 8 genes.

1. acyl-carrier protein synthase, EC 2.7.8.7
   apoprotein + CoA → acyl carrier protein + H+ + adenosine 3,5-bismonophosphate(4-)  (cytosol)
   Genes: SMA_RS08755
   MetaNetX MNXR81542

2. 3-methyl-2-oxobutanoate hydroxymethyltransferase, EC 2.1.2.11
   3-methyl-2-oxobutanoate + H2O + 5,10-Methylenetetrahydrofolate → 2-Dehydropantoate + 5,6,7,8-Tetrahydrofolate  (cytosol)
   MetaNetX MNXR3626

3. 2 dehydropantoate 2 reductase, EC 1.1.1.169
   2-Dehydropantoate + H+ + NADPH ⇌ NADP+ + (R)-Pantoate  (cytosol)
   Genes: SMA_RS01880 or SMA_RS01455
   MetaNetX MNXR1788

4. pantothenate synthase, EC 6.3.2.1
   beta-alanine + ATP + (R)-Pantoate → AMP + H+ + (R)-Pantothenate + Diphosphate  (cytosol)
   MetaNetX MNXR4088

5. Pantothenate Kinase, EC 2.7.1.33
   ATP + (R)-Pantothenate → D-4-Phosphopantothenate + ADP + H+  (cytosol)
   Genes: SMA_RS05280
   Rhea 16376; KEGG R03018; MetaNetX MNXR103050

6. Phosphopantothenate-Cysteine Ligase, EC 6.3.2.-, 6.3.2.5
   D-4-Phosphopantothenate + ATP + L-cysteine → N-((R)-4-Phosphopantothenoyl)-L-cysteine + AMP + H+ + Diphosphate  (cytosol)
   Genes: SMA_RS05180
   Rhea 25159; KEGG R04230; MetaNetX MNXR103120

7. Phosphopantothenoylcysteine Decarboxylase, EC 4.1.1.36
   N-((R)-4-Phosphopantothenoyl)-L-cysteine + H+ → CO2 + Pantetheine 4-phosphate  (cytosol)
   Genes: SMA_RS05180 and SMA_RS05185
   Rhea 16796; KEGG R03269; MetaNetX MNXR103098

8. Phosphopantetheine Adenylyltransferase (Ec 2.7.7.3)
   ATP + H+ + Pantetheine 4-phosphate → Dephospho-CoA + Diphosphate  (cytosol)
   Genes: SMA_RS02820
   MetaNetX MNXR4514

9. Dephospho Coenzyme A Kinase, EC 2.7.1.24
   ATP + Dephospho-CoA → ADP + CoA + H+  (cytosol)
   Genes: SMA_RS07800
   Rhea 18248; KEGG R00130; MetaNetX MNXR97762

10. (R)-4-Phosphopantothenate:L-Cysteine Ligase Ec:6.3.2.5
   D-4-Phosphopantothenate + CTP + L-cysteine → N-((R)-4-Phosphopantothenoyl)-L-cysteine + CMP + H+ + Diphosphate  (cytosol)
   Genes: SMA_RS05180
   MetaNetX MNXR4400

Genes: SMA_RS08755, SMA_RS07800, SMA_RS01880, SMA_RS01455, SMA_RS05280, SMA_RS05180, SMA_RS05185, SMA_RS02820

Subsystem: CoA synthesis